Coenzyme metabolism > iron-sulfur cluster assembly machinery > cytosolic CIA system > assembly phase > electron donor complex > component TAH18
Cenchrus purpureus, MapMan bin assignment (PLAZA 5.0)

Identifier: 7.11.3.1.1.2
Parent bin: Coenzyme metabolism > iron-sulfur cluster assembly machinery > cytosolic CIA system > assembly phase > electron donor complex

Genes assigned to this bin (2):
- GWHGAORA031705
- GWHGAORA044704
